Mismatch repair - Lentibacter algarum
KEGG pathway lalg03430
Organism: Lentibacter algarum (Prokaryotes > Bacteria > Alphaproteobacteria > Lentibacter)
Genes are placed on KEGG's reference pathway by orthology. The organism may not use every step.
Class: Genetic Information Processing > Replication and repair

DNA mismatch repair (MMR) is a highly conserved biological pathway that plays a key role in maintaining genomic stability. MMR corrects DNA mismatches generated during DNA replication, thereby preventing mutations from becoming permanent in dividing cells. MMR also suppresses homologous recombination and was recently shown to play a role in DNA damage signaling. Defects in MMR are associated with genome-wide instability, predisposition to certain types of cancer including HNPCC, resistance to certain chemotherapeutic agents, and abnormalities in meiosis and sterility in mammalian systems. The Escherichia coli MMR pathway has been extensively studied and is well characterized. In E. coli, the mismatch-activated MutS-MutL-ATP complex licenses MutH to incise the nearest unmethylated GATC sequence. UvrD and an exonuclease generate a gap. This gap is filled by pol III and DNA ligase. The GATC sites are then methylated by Dam. Several human MMR proteins have been identified based on their homology to E. coli MMR proteins. These include human homologs of MutS and MutL. Although E. coli MutS and MutL proteins are homodimers, human MutS and MutL homologs are heterodimers. The role of hemimethylated dGATC sites as a signal for strand discrimination is not conserved from E. coli to human. Human MMR is presumed to be nick-directed in vivo, and is thought to discriminate daughter and template strands using a strand-specific nick.

Genes:
- mutS (LentiSH36_02913): DNA mismatch repair protein MutS [K03555]
- mutL (LentiSH36_02336): DNA mismatch repair protein MutL [K03572]
- LentiSH36_00837: Superfamily I DNA and RNA helicase [K03657; EC 5.6.2.4]
- xseA (LentiSH36_00470): exodeoxyribonuclease 7 large subunit [K03601; EC 3.1.11.6]
- xseB (LentiSH36_02915): exodeoxyribonuclease VII, small subunit [K03602; EC 3.1.11.6]
- recJ (LentiSH36_01876): single-stranded-DNA-specific exonuclease RecJ [K07462; EC 3.1.-.-]
- ssb (LentiSH36_01353): single-stranded DNA-binding protein Ssb [K03111]
- dnaE2 (LentiSH36_00155): DNA polymerase III subunit alpha [K02337; EC 2.7.7.7]
- dnaN (LentiSH36_00002): DNA polymerase III subunit beta [K02338; EC 2.7.7.7]
- dnaX (LentiSH36_02492): DNA polymerase III subunit tau [K02343; EC 2.7.7.7]
- LentiSH36_02966: DNA polymerase 3-like protein [K02340; EC 2.7.7.7]
- LentiSH36_02264: DNA polymerase III, gamma/tau subunit [K02341; EC 2.7.7.7]
- LentiSH36_01501: DNA polymerase III, epsilon subunit [K02342; EC 2.7.7.7]
- dnaQ (LentiSH36_02779): DNA polymerase III subunit epsilon [K02342; EC 2.7.7.7]
- LentiSH36_01615: DNA polymerase III, chi subunit [K02339; EC 2.7.7.7]
- ligA (LentiSH36_01159): DNA ligase LigA [K01972; EC 6.5.1.2]
